L-homocysteine biosynthesis in Salipiger mucosus DSM 16094

Class: Amino-acid biosynthesis. Proteins placed by automatic annotation (unreviewed entries).

Sub-pathway: L-homocysteine from S-adenosyl-L-homocysteine
Step 1 of 1: adenosylhomocysteinase (EC 3.13.2.1). Genes: ahcY (Salmuc_05245, S9QM04)
  S-adenosyl-L-homocysteine + H2O = L-homocysteine + adenosine [RHEA:21708]
